Organism: Arabidopsis thaliana
Source: MapMan bin assignment (PLAZA 5.0)

Methyltransferase (2):
PIMT1 PIMT2

MapMan bin: Protein homeostasis > protein repair
Identifier: 19.5
Parent bin: Protein homeostasis
Child terms with annotated genes: Protein homeostasis > protein repair > protein-L-isoaspartate methyltransferase (2)
